Glycerolipid metabolism - Dermacoccus abyssi
KEGG pathway day00561
Organism: Dermacoccus abyssi (Prokaryotes > Bacteria > Actinomycetota > Dermacoccus)
Projected from a reference pathway through KEGG orthologs, so not all of it need apply to this organism.
Class: Metabolism > Lipid metabolism

## Reactions
- 1-Acyl-sn-glycerol 3-phosphate => Phosphatidate. Phosphatidate + CoA <=> 1-Acyl-sn-glycerol 3-phosphate + Acyl-CoA (R02241, EC 2.3.1.51). Catalysed by 1-acyl-sn-glycerol-3-phosphate acyltransferase: FV141_05510, FV141_06235.
- sn-Glycerol 3-phosphate => Glycerol. sn-Glycerol 3-phosphate + H2O <=> Glycerol + Orthophosphate (R00841, EC 3.1.3.21). Catalysed by glycerol-1-phosphatase: FV141_07750.
- Glycerol => sn-Glycerol 3-phosphate. ATP + Glycerol <=> ADP + sn-Glycerol 3-phosphate (R00847, EC 2.7.1.30). Catalysed by glycerol kinase: glpK (FV141_01865).
- 1,2-Diacyl-sn-glycerol => Phosphatidate. ATP + 1,2-Diacyl-sn-glycerol <=> ADP + Phosphatidate (R02240, EC 2.7.1.107). Catalysed by diacylglycerol kinase (ATP): FV141_01020.
- D-Glycerate => 2-Phospho-D-glycerate. D-Glycerate + ATP <=> 2-Phospho-D-glycerate + ADP (R08572, EC 2.7.1.165). Catalysed by glycerate 2-kinase: FV141_05700.
- Glycerol <=> D-Glyceraldehyde. Glycerol + NADP+ <=> D-Glyceraldehyde + NADPH + H+ (R01041, EC 1.1.1.2). Catalysed by alcohol dehydrogenase (NADP+): FV141_13765.

## Compounds on the reference map, across all species
UDP-glucose; Acyl-CoA; sn-Glycerol 3-phosphate; D-Glucose 1-phosphate; Glycerone phosphate; Glycerol; Fatty acid; Acyl-[acyl-carrier protein]; Glycerone; 3-Phospho-D-glycerate; D-Glycerate; Phosphatidate; Triacylglycerol; D-Glyceraldehyde; 2-Phospho-D-glycerate; 1,2-Diacyl-sn-glycerol; 1-Acyl-sn-glycerol 3-phosphate; 3-Hydroxypropanal; 1-Acylglycerol; Acyl phosphate; Propane-1,3-diol; 1,2-Diacyl-3-beta-D-galactosyl-sn-glycerol; 3-D-Glucosyl-1,2-diacylglycerol; 2-Acyl-3-O-(beta-D-galactosyl)-sn-glycerol; 1,2-Diacyl-3-[3-(alpha-D-N-acetylneuraminyl)-beta-D-galactosyl]-sn-glycerol; 3-beta-D-Galactosyl-sn-glycerol; Digalactosyl-diacylglycerol; Acyl1-monogalactosyl-diacylglycerol; Diglucosyldiacylglycerol; Glycerophosphoglycoglycerolipid; Lipoteichoic acid; 1,2-Diacyl-3-alpha-D-glucosyl-sn-glycerol; alpha-Kojibiosyldiacylglycerol; UDP-6-sulfoquinovose; Sulfoquinovosyldiacylglycerol; Glycerophosphoglycoglycerolipid; Lipoteichoic acid; 1,2-Diacyl-3-O-[beta-D-galactosyl-(1->6)-beta-D-galactosyl]-sn-glycerol

## Related pathways
- Glycolysis / Gluconeogenesis; Fatty acid degradation; Glycerophospholipid metabolism
